Organism: Thermomonas hydrothermalis. Proteins placed by automatic annotation (unreviewed entries).

Sub-pathway: L-kynurenine from L-tryptophan
Step 1 of 2: tryptophan 2,3-dioxygenase (EC 1.13.11.11). Genes: kynA (SAMN02745204_00434, A0A1M4TI92)
  L-tryptophan + O2 = N-formyl-L-kynurenine [RHEA:24536]

Pathway: L-tryptophan degradation via kynurenine pathway (amino-acid degradation) in Thermomonas hydrothermalis.
